Oxidative phosphorylation in Ephemeroptericola cinctiostellae

Class: Energy metabolism. Proteins placed by automatic annotation (unreviewed entries).

Member: cytochrome-c oxidase (EC 7.1.1.9). Genes: ccoN1 (DTO96_100978, A0A345DA64)
  4 Fe(II)-[cytochrome c] + O2 + 8 H(+)(in) = 4 Fe(III)-[cytochrome c] + 2 H2O + 4 H(+)(out) [RHEA:11436]
Other members. Genes: ccoP (DTO96_100981, A0A345DA67)
